Clusters of the STRING functional association network
Organism: Fusarium kuroshium

Mixed, incl. SUI1 domain, and Uncharacterised domain CHP00451: CDV36_011449 (Uncharacterized protein); CDV36_010586 (Translation machinery-associated protein 20); CDV36_010556 (Uncharacterized protein); CDV36_010557 (Uncharacterized protein); CDV36_009812 (Protein PBDC1); CDV36_009068 (Translation machinery-associated protein 22)
Mixed, incl. Purine nucleobase transport, and Gamma-tubulin complex: CDV36_015602 (Uncharacterized protein); CDV36_015282 (Uncharacterized protein); CDV36_014875 (Uncharacterized protein); CDV36_014691 (GH16 domain-containing protein); CDV36_014223 (Uncharacterized protein); CDV36_013599 (Lactamase_B domain-containing protein); CDV36_013495 (Uncharacterized protein); CDV36_013082 (Uncharacterized protein); CDV36_013037 (Uncharacterized protein); CDV36_013024 (BAH domain-containing protein); CDV36_012833 (Uncharacterized protein); CDV36_012015 (Uncharacterized protein); CDV36_011862 (Uncharacterized protein); CDV36_011702 (Spindle pole body component); CDV36_011569 (Uncharacterized protein); CDV36_011422 (Uncharacterized protein); CDV36_011245 (Uncharacterized protein); CDV36_011119 (Uncharacterized protein); CDV36_010878 (Tafazzin family protein); CDV36_010877 (Tafazzin family protein); CDV36_010773 (S-adenosylmethionine synthase); CDV36_010722 (Thioredoxin domain-containing protein); CDV36_010565 (Uncharacterized protein); CDV36_010498 (Uncharacterized protein); CDV36_010397 (Uncharacterized protein); CDV36_010398 (Uncharacterized protein); CDV36_010385 (Spindle pole body component); CDV36_009975 (Uncharacterized protein); CDV36_009294 (Uncharacterized protein); CDV36_009217 (Glyco_hydro_cc domain-containing protein); CDV36_008427 (Mitotic-spindle organizing protein 1); CDV36_008302 (Uncharacterized protein); CDV36_008023 (DUF2263 domain-containing protein); CDV36_007981 (Spindle pole body component); CDV36_007870 (Uncharacterized protein); CDV36_007692 (Zn(2)-C6 fungal-type domain-containing protein); CDV36_006250 (Spindle pole body component); CDV36_006180 (Uncharacterized protein); CDV36_006307 (Tubulin gamma chain); CDV36_005870 (Uncharacterized protein); CDV36_005744 (Uncharacterized protein); CDV36_005156 (Uncharacterized protein); CDV36_004657 (Uncharacterized protein); CDV36_004921 (Uncharacterized protein); CDV36_004018 (Uncharacterized protein); CDV36_002933 (Uncharacterized protein); CDV36_002467 (Uncharacterized protein); CDV36_000837 (MYND-type domain-containing protein); CDV36_000630 (Uncharacterized protein); CDV36_000529 (RmlD_sub_bind domain-containing protein)
Mixed, incl. Gamma-tubulin complex, and tRNA C5-cytosine methylation: CDV36_015602 (Uncharacterized protein); CDV36_015282 (Uncharacterized protein); CDV36_014875 (Uncharacterized protein); CDV36_014223 (Uncharacterized protein); CDV36_013599 (Lactamase_B domain-containing protein); CDV36_013037 (Uncharacterized protein); CDV36_013024 (BAH domain-containing protein); CDV36_012833 (Uncharacterized protein); CDV36_012015 (Uncharacterized protein); CDV36_011862 (Uncharacterized protein); CDV36_011702 (Spindle pole body component); CDV36_011569 (Uncharacterized protein); CDV36_011422 (Uncharacterized protein); CDV36_011245 (Uncharacterized protein); CDV36_011119 (Uncharacterized protein); CDV36_010878 (Tafazzin family protein); CDV36_010877 (Tafazzin family protein); CDV36_010773 (S-adenosylmethionine synthase); CDV36_010722 (Thioredoxin domain-containing protein); CDV36_010498 (Uncharacterized protein); CDV36_010397 (Uncharacterized protein); CDV36_010398 (Uncharacterized protein); CDV36_010385 (Spindle pole body component); CDV36_009294 (Uncharacterized protein); CDV36_008427 (Mitotic-spindle organizing protein 1); CDV36_008302 (Uncharacterized protein); CDV36_007981 (Spindle pole body component); CDV36_007870 (Uncharacterized protein); CDV36_007692 (Zn(2)-C6 fungal-type domain-containing protein); CDV36_006250 (Spindle pole body component); CDV36_006180 (Uncharacterized protein); CDV36_006307 (Tubulin gamma chain); CDV36_005870 (Uncharacterized protein); CDV36_005744 (Uncharacterized protein); CDV36_004921 (Uncharacterized protein); CDV36_002933 (Uncharacterized protein); CDV36_000529 (RmlD_sub_bind domain-containing protein)
Mixed, incl. Collagen formation, and Fungal specific transcription factor domain: CDV36_016615 (Uncharacterized protein); CDV36_007539 (Zn(2)-C6 fungal-type domain-containing protein); CDV36_007021 (ANK_REP_REGION domain-containing protein); CDV36_006364 (Uncharacterized protein); CDV36_003587 (Fungal_trans domain-containing protein); CDV36_002657 (Fungal_trans domain-containing protein); CDV36_002122 (Uncharacterized protein)
Mixed, incl. Gamma-tubulin complex, and tRNA C5-cytosine methylation: CDV36_015602 (Uncharacterized protein); CDV36_015282 (Uncharacterized protein); CDV36_013599 (Lactamase_B domain-containing protein); CDV36_013037 (Uncharacterized protein); CDV36_013024 (BAH domain-containing protein); CDV36_012833 (Uncharacterized protein); CDV36_011862 (Uncharacterized protein); CDV36_011702 (Spindle pole body component); CDV36_011569 (Uncharacterized protein); CDV36_011422 (Uncharacterized protein); CDV36_011245 (Uncharacterized protein); CDV36_011119 (Uncharacterized protein); CDV36_010878 (Tafazzin family protein); CDV36_010877 (Tafazzin family protein); CDV36_010773 (S-adenosylmethionine synthase); CDV36_010722 (Thioredoxin domain-containing protein); CDV36_010498 (Uncharacterized protein); CDV36_010397 (Uncharacterized protein); CDV36_010398 (Uncharacterized protein); CDV36_010385 (Spindle pole body component); CDV36_008427 (Mitotic-spindle organizing protein 1); CDV36_007981 (Spindle pole body component); CDV36_006250 (Spindle pole body component); CDV36_006180 (Uncharacterized protein); CDV36_006307 (Tubulin gamma chain); CDV36_005870 (Uncharacterized protein); CDV36_005744 (Uncharacterized protein); CDV36_004921 (Uncharacterized protein); CDV36_002933 (Uncharacterized protein); CDV36_000529 (RmlD_sub_bind domain-containing protein)
Mixed, incl. Gamma-tubulin complex, and Cardiolipin acyl-chain remodeling: CDV36_015602 (Uncharacterized protein); CDV36_015282 (Uncharacterized protein); CDV36_011702 (Spindle pole body component); CDV36_011569 (Uncharacterized protein); CDV36_011422 (Uncharacterized protein); CDV36_011245 (Uncharacterized protein); CDV36_010878 (Tafazzin family protein); CDV36_010877 (Tafazzin family protein); CDV36_010397 (Uncharacterized protein); CDV36_010398 (Uncharacterized protein); CDV36_010385 (Spindle pole body component); CDV36_008427 (Mitotic-spindle organizing protein 1); CDV36_007981 (Spindle pole body component); CDV36_006250 (Spindle pole body component); CDV36_006307 (Tubulin gamma chain); CDV36_005744 (Uncharacterized protein); CDV36_002933 (Uncharacterized protein)
Gamma-tubulin complex, and Pentatricopeptide repeat: CDV36_015282 (Uncharacterized protein); CDV36_011702 (Spindle pole body component); CDV36_011569 (Uncharacterized protein); CDV36_010397 (Uncharacterized protein); CDV36_010398 (Uncharacterized protein); CDV36_010385 (Spindle pole body component); CDV36_008427 (Mitotic-spindle organizing protein 1); CDV36_007981 (Spindle pole body component); CDV36_006250 (Spindle pole body component); CDV36_006307 (Tubulin gamma chain); CDV36_005744 (Uncharacterized protein); CDV36_002933 (Uncharacterized protein)
Gamma-tubulin complex: CDV36_011702 (Spindle pole body component); CDV36_010385 (Spindle pole body component); CDV36_008427 (Mitotic-spindle organizing protein 1); CDV36_007981 (Spindle pole body component); CDV36_006250 (Spindle pole body component); CDV36_006307 (Tubulin gamma chain)
S-adenosylmethionine biosynthetic process, and tRNA C5-cytosine methylation: CDV36_012833 (Uncharacterized protein); CDV36_010773 (S-adenosylmethionine synthase); CDV36_005870 (Uncharacterized protein); CDV36_004921 (Uncharacterized protein); CDV36_000529 (RmlD_sub_bind domain-containing protein)
Mixed, incl. PPR repeat family , and Rad21/Rec8-like protein: CDV36_014875 (Uncharacterized protein); CDV36_014223 (Uncharacterized protein); CDV36_012015 (Uncharacterized protein); CDV36_008302 (Uncharacterized protein); CDV36_007692 (Zn(2)-C6 fungal-type domain-containing protein)
Purine nucleobase transport, and Conserved hypothetical protein CHP02452: CDV36_013495 (Uncharacterized protein); CDV36_013082 (Uncharacterized protein); CDV36_010565 (Uncharacterized protein); CDV36_009975 (Uncharacterized protein); CDV36_008023 (DUF2263 domain-containing protein); CDV36_004657 (Uncharacterized protein); CDV36_004018 (Uncharacterized protein); CDV36_002467 (Uncharacterized protein); CDV36_000837 (MYND-type domain-containing protein); CDV36_000630 (Uncharacterized protein)
Purine-cytosine permease Fcy2/21/22, and This domain is found at the N terminal of the mitochondrial ATPase BSC1. It encodes the import and intramitochondrial sorting for the protein.: CDV36_010565 (Uncharacterized protein); CDV36_009975 (Uncharacterized protein); CDV36_002467 (Uncharacterized protein); CDV36_000837 (MYND-type domain-containing protein); CDV36_000630 (Uncharacterized protein)
Mixed, incl. PD-(D/E)XK nuclease-like, and Protein of unknown function DUF4246: CDV36_016410 (Uncharacterized protein); CDV36_016269 (Uncharacterized protein); CDV36_016234 (Uncharacterized protein); CDV36_015975 (Uncharacterized protein); CDV36_016008 (Uncharacterized protein); CDV36_015924 (Uncharacterized protein); CDV36_015861 (Uncharacterized protein); CDV36_015816 (Uncharacterized protein); CDV36_015811 (Uncharacterized protein); CDV36_015707 (Uncharacterized protein); CDV36_015677 (Uncharacterized protein); CDV36_015647 (Uncharacterized protein); CDV36_015585 (Acyl_transf_3 domain-containing protein); CDV36_015324 (Uncharacterized protein); CDV36_015336 (Uncharacterized protein); CDV36_015234 (NAD(P)-bd_dom domain-containing protein); CDV36_014915 (Uncharacterized protein); CDV36_014357 (Uncharacterized protein); CDV36_014328 (Uncharacterized protein); CDV36_013547 (ANK_REP_REGION domain-containing protein); CDV36_012990 (Uncharacterized protein); CDV36_012847 (Amidase domain-containing protein); CDV36_012573 (HEME_HALOPEROXIDASE domain-containing protein); CDV36_012543 (Uncharacterized protein); CDV36_012993 (Uncharacterized protein); CDV36_011834 (Uncharacterized protein); CDV36_011221 (Uncharacterized protein); CDV36_011035 (Uncharacterized protein); CDV36_010950 (Uncharacterized protein); CDV36_010893 (Uncharacterized protein); CDV36_010439 (Uncharacterized protein); CDV36_010484 (Uncharacterized protein); CDV36_009614 (Fungal_trans domain-containing protein); CDV36_009270 (Uncharacterized protein); CDV36_008408 (DUF2235 domain-containing protein); CDV36_008256 (Uncharacterized protein); CDV36_007922 (Uncharacterized protein); CDV36_007357 (Uncharacterized protein); CDV36_007296 (Fungal_trans domain-containing protein); CDV36_007234 (Uncharacterized protein); CDV36_006641 (Uncharacterized protein); CDV36_006642 (DUF2235 domain-containing protein); CDV36_006087 (ANK_REP_REGION domain-containing protein); CDV36_005607 (ANK_REP_REGION domain-containing protein); CDV36_004854 (MFS domain-containing protein); CDV36_003680 (Uncharacterized protein); CDV36_003580 (Uncharacterized protein); CDV36_003328 (LigB domain-containing protein); CDV36_002762 (Uncharacterized protein); CDV36_002749 (Uncharacterized protein); CDV36_002758 (Uncharacterized protein); CDV36_002119 (HET domain-containing protein); CDV36_001944 (Uncharacterized protein); CDV36_001503 (Uncharacterized protein); CDV36_001192 (Uncharacterized protein); CDV36_001183 (Uncharacterized protein); CDV36_000605 (Uncharacterized protein); CDV36_000372 (Uncharacterized protein)
Mixed, incl. PD-(D/E)XK nuclease-like, and Protein of unknown function DUF4246: CDV36_016410 (Uncharacterized protein); CDV36_016269 (Uncharacterized protein); CDV36_015975 (Uncharacterized protein); CDV36_016008 (Uncharacterized protein); CDV36_015924 (Uncharacterized protein); CDV36_015861 (Uncharacterized protein); CDV36_015816 (Uncharacterized protein); CDV36_015811 (Uncharacterized protein); CDV36_015707 (Uncharacterized protein); CDV36_015677 (Uncharacterized protein); CDV36_015647 (Uncharacterized protein); CDV36_015585 (Acyl_transf_3 domain-containing protein); CDV36_015324 (Uncharacterized protein); CDV36_015336 (Uncharacterized protein); CDV36_014915 (Uncharacterized protein); CDV36_014357 (Uncharacterized protein); CDV36_014328 (Uncharacterized protein); CDV36_012990 (Uncharacterized protein); CDV36_012847 (Amidase domain-containing protein); CDV36_012543 (Uncharacterized protein); CDV36_012993 (Uncharacterized protein); CDV36_011834 (Uncharacterized protein); CDV36_011221 (Uncharacterized protein); CDV36_011035 (Uncharacterized protein); CDV36_010950 (Uncharacterized protein); CDV36_010893 (Uncharacterized protein); CDV36_010439 (Uncharacterized protein); CDV36_010484 (Uncharacterized protein); CDV36_009614 (Fungal_trans domain-containing protein); CDV36_008256 (Uncharacterized protein); CDV36_007922 (Uncharacterized protein); CDV36_007296 (Fungal_trans domain-containing protein); CDV36_007234 (Uncharacterized protein); CDV36_004854 (MFS domain-containing protein); CDV36_003680 (Uncharacterized protein); CDV36_003328 (LigB domain-containing protein); CDV36_002762 (Uncharacterized protein); CDV36_002749 (Uncharacterized protein); CDV36_002119 (HET domain-containing protein); CDV36_001944 (Uncharacterized protein); CDV36_001503 (Uncharacterized protein); CDV36_001192 (Uncharacterized protein); CDV36_001183 (Uncharacterized protein)
PD-(D/E)XK nuclease-like, and Protein of unknown function DUF4246: CDV36_016410 (Uncharacterized protein); CDV36_016269 (Uncharacterized protein); CDV36_015975 (Uncharacterized protein); CDV36_015924 (Uncharacterized protein); CDV36_015861 (Uncharacterized protein); CDV36_015816 (Uncharacterized protein); CDV36_015811 (Uncharacterized protein); CDV36_015707 (Uncharacterized protein); CDV36_015677 (Uncharacterized protein); CDV36_015647 (Uncharacterized protein); CDV36_015585 (Acyl_transf_3 domain-containing protein); CDV36_015324 (Uncharacterized protein); CDV36_015336 (Uncharacterized protein); CDV36_014915 (Uncharacterized protein); CDV36_014328 (Uncharacterized protein); CDV36_012990 (Uncharacterized protein); CDV36_012847 (Amidase domain-containing protein); CDV36_012543 (Uncharacterized protein); CDV36_012993 (Uncharacterized protein); CDV36_011834 (Uncharacterized protein); CDV36_011035 (Uncharacterized protein); CDV36_010893 (Uncharacterized protein); CDV36_010484 (Uncharacterized protein); CDV36_009614 (Fungal_trans domain-containing protein); CDV36_007922 (Uncharacterized protein); CDV36_007234 (Uncharacterized protein); CDV36_004854 (MFS domain-containing protein); CDV36_003680 (Uncharacterized protein); CDV36_003328 (LigB domain-containing protein); CDV36_002762 (Uncharacterized protein); CDV36_002749 (Uncharacterized protein); CDV36_002119 (HET domain-containing protein); CDV36_001503 (Uncharacterized protein); CDV36_001192 (Uncharacterized protein); CDV36_001183 (Uncharacterized protein)
PD-(D/E)XK nuclease-like, and EGF domain, unclasssified subfamily: CDV36_016410 (Uncharacterized protein); CDV36_016269 (Uncharacterized protein); CDV36_015975 (Uncharacterized protein); CDV36_015861 (Uncharacterized protein); CDV36_015816 (Uncharacterized protein); CDV36_015811 (Uncharacterized protein); CDV36_015677 (Uncharacterized protein); CDV36_015647 (Uncharacterized protein); CDV36_015585 (Acyl_transf_3 domain-containing protein); CDV36_015336 (Uncharacterized protein); CDV36_014915 (Uncharacterized protein); CDV36_014328 (Uncharacterized protein); CDV36_012990 (Uncharacterized protein); CDV36_012993 (Uncharacterized protein); CDV36_010484 (Uncharacterized protein); CDV36_009614 (Fungal_trans domain-containing protein); CDV36_007922 (Uncharacterized protein); CDV36_004854 (MFS domain-containing protein); CDV36_002749 (Uncharacterized protein); CDV36_002119 (HET domain-containing protein); CDV36_001183 (Uncharacterized protein)
PD-(D/E)XK nuclease-like: CDV36_016410 (Uncharacterized protein); CDV36_016269 (Uncharacterized protein); CDV36_015861 (Uncharacterized protein); CDV36_015816 (Uncharacterized protein); CDV36_015811 (Uncharacterized protein); CDV36_015647 (Uncharacterized protein); CDV36_015336 (Uncharacterized protein); CDV36_014915 (Uncharacterized protein); CDV36_014328 (Uncharacterized protein); CDV36_012993 (Uncharacterized protein); CDV36_010484 (Uncharacterized protein); CDV36_002749 (Uncharacterized protein)
Steroid biosynthesis, and Endogenous sterols: CDV36_015874 (Putative Delta(7)-sterol 5(6)-desaturase); CDV36_015734 (Uncharacterized protein); CDV36_015676 (Uncharacterized protein); CDV36_015718 (FAD-binding PCMH-type domain-containing protein); CDV36_015404 (Putative squalene synthase); CDV36_015508 (Fatty acid hydroxylase domain-containing protein); CDV36_014842 (Fatty acid hydroxylase domain-containing protein); CDV36_014649 (Methyltranfer_dom domain-containing protein); CDV36_014225 (EXPERA domain-containing protein); CDV36_014013 (Uncharacterized protein); CDV36_013727 (Uncharacterized protein); CDV36_013573 (FAD_binding_4 domain-containing protein); CDV36_013532 (Delta(14)-sterol reductase); CDV36_013048 (Uncharacterized protein); CDV36_012895 (Uncharacterized protein); CDV36_012639 (Uncharacterized protein); CDV36_011721 (Uncharacterized protein); CDV36_011375 (Sterol 24-C-methyltransferase); CDV36_011256 (Fatty acid hydroxylase domain-containing protein); CDV36_011491 (3Beta_HSD domain-containing protein); CDV36_010867 (Uncharacterized protein); CDV36_010332 (Methyltransf_11 domain-containing protein); CDV36_010007 (Abhydro_lipase domain-containing protein); CDV36_009351 (Eburicol 14-alpha-demethylase); CDV36_008725 (Uncharacterized protein); CDV36_008273 (Ceramide very long chain fatty acid hydroxylase); CDV36_008096 (Uncharacterized protein); CDV36_008003 (Uncharacterized protein); CDV36_007928 (Uncharacterized protein); CDV36_007669 (Uncharacterized protein); CDV36_007645 (Uncharacterized protein); CDV36_006655 (Uncharacterized protein); CDV36_006319 (Uncharacterized protein); CDV36_006057 (Zn(2)-C6 fungal-type domain-containing protein); CDV36_005804 (Eburicol 14-alpha-demethylase); CDV36_005980 (Uncharacterized protein); CDV36_005605 (Uncharacterized protein); CDV36_005512 (Uncharacterized protein); CDV36_005256 (Uncharacterized protein); CDV36_005126 (GFA domain-containing protein); CDV36_004381 (Uncharacterized protein); CDV36_004354 (C-8 sterol isomerase); CDV36_003917 (Fungal_trans domain-containing protein); CDV36_003413 (Epimerase domain-containing protein); CDV36_003581 (FAD-binding PCMH-type domain-containing protein); CDV36_003383 (3Beta_HSD domain-containing protein); CDV36_003001 (Uncharacterized protein); CDV36_002974 (Uncharacterized protein); CDV36_003030 (Uncharacterized protein); CDV36_002550 (Uncharacterized protein); CDV36_002104 (Methyltransf_11 domain-containing protein); CDV36_001903 (Uncharacterized protein); CDV36_001759 (Uncharacterized protein); CDV36_000668 (Terpene cyclase/mutase family member); CDV36_000555 (Uncharacterized protein); CDV36_000338 (Zn(2)-C6 fungal-type domain-containing protein); CDV36_000349 (Fatty acid hydroxylase domain-containing protein); CDV36_000339 (Uncharacterized protein)
PD-(D/E)XK nuclease-like: CDV36_016410 (Uncharacterized protein); CDV36_016269 (Uncharacterized protein); CDV36_015811 (Uncharacterized protein); CDV36_015647 (Uncharacterized protein); CDV36_015336 (Uncharacterized protein); CDV36_010484 (Uncharacterized protein)
Steroid biosynthesis, and Endogenous sterols: CDV36_015874 (Putative Delta(7)-sterol 5(6)-desaturase); CDV36_015734 (Uncharacterized protein); CDV36_015676 (Uncharacterized protein); CDV36_015718 (FAD-binding PCMH-type domain-containing protein); CDV36_015404 (Putative squalene synthase); CDV36_015508 (Fatty acid hydroxylase domain-containing protein); CDV36_014842 (Fatty acid hydroxylase domain-containing protein); CDV36_014225 (EXPERA domain-containing protein); CDV36_014013 (Uncharacterized protein); CDV36_013727 (Uncharacterized protein); CDV36_013573 (FAD_binding_4 domain-containing protein); CDV36_013532 (Delta(14)-sterol reductase); CDV36_013048 (Uncharacterized protein); CDV36_012895 (Uncharacterized protein); CDV36_012639 (Uncharacterized protein); CDV36_011721 (Uncharacterized protein); CDV36_011375 (Sterol 24-C-methyltransferase); CDV36_011256 (Fatty acid hydroxylase domain-containing protein); CDV36_011491 (3Beta_HSD domain-containing protein); CDV36_010867 (Uncharacterized protein); CDV36_010332 (Methyltransf_11 domain-containing protein); CDV36_010007 (Abhydro_lipase domain-containing protein); CDV36_009351 (Eburicol 14-alpha-demethylase); CDV36_008725 (Uncharacterized protein); CDV36_008273 (Ceramide very long chain fatty acid hydroxylase); CDV36_008096 (Uncharacterized protein); CDV36_008003 (Uncharacterized protein); CDV36_007928 (Uncharacterized protein); CDV36_007669 (Uncharacterized protein); CDV36_007645 (Uncharacterized protein); CDV36_006655 (Uncharacterized protein); CDV36_006319 (Uncharacterized protein); CDV36_006057 (Zn(2)-C6 fungal-type domain-containing protein); CDV36_005804 (Eburicol 14-alpha-demethylase); CDV36_005605 (Uncharacterized protein); CDV36_005512 (Uncharacterized protein); CDV36_005256 (Uncharacterized protein); CDV36_004381 (Uncharacterized protein); CDV36_004354 (C-8 sterol isomerase); CDV36_003413 (Epimerase domain-containing protein); CDV36_003581 (FAD-binding PCMH-type domain-containing protein); CDV36_003383 (3Beta_HSD domain-containing protein); CDV36_003001 (Uncharacterized protein); CDV36_002974 (Uncharacterized protein); CDV36_003030 (Uncharacterized protein); CDV36_002550 (Uncharacterized protein); CDV36_002104 (Methyltransf_11 domain-containing protein); CDV36_001759 (Uncharacterized protein); CDV36_000668 (Terpene cyclase/mutase family member); CDV36_000555 (Uncharacterized protein); CDV36_000338 (Zn(2)-C6 fungal-type domain-containing protein); CDV36_000349 (Fatty acid hydroxylase domain-containing protein); CDV36_000339 (Uncharacterized protein)
Steroid biosynthesis, and Endogenous sterols: CDV36_015874 (Putative Delta(7)-sterol 5(6)-desaturase); CDV36_015676 (Uncharacterized protein); CDV36_015718 (FAD-binding PCMH-type domain-containing protein); CDV36_015404 (Putative squalene synthase); CDV36_015508 (Fatty acid hydroxylase domain-containing protein); CDV36_014842 (Fatty acid hydroxylase domain-containing protein); CDV36_014013 (Uncharacterized protein); CDV36_013727 (Uncharacterized protein); CDV36_013573 (FAD_binding_4 domain-containing protein); CDV36_013532 (Delta(14)-sterol reductase); CDV36_013048 (Uncharacterized protein); CDV36_012895 (Uncharacterized protein); CDV36_011721 (Uncharacterized protein); CDV36_011375 (Sterol 24-C-methyltransferase); CDV36_011256 (Fatty acid hydroxylase domain-containing protein); CDV36_011491 (3Beta_HSD domain-containing protein); CDV36_010867 (Uncharacterized protein); CDV36_010332 (Methyltransf_11 domain-containing protein); CDV36_010007 (Abhydro_lipase domain-containing protein); CDV36_009351 (Eburicol 14-alpha-demethylase); CDV36_008725 (Uncharacterized protein); CDV36_008273 (Ceramide very long chain fatty acid hydroxylase); CDV36_008096 (Uncharacterized protein); CDV36_008003 (Uncharacterized protein); CDV36_007928 (Uncharacterized protein); CDV36_007669 (Uncharacterized protein); CDV36_007645 (Uncharacterized protein); CDV36_006655 (Uncharacterized protein); CDV36_006319 (Uncharacterized protein); CDV36_006057 (Zn(2)-C6 fungal-type domain-containing protein); CDV36_005804 (Eburicol 14-alpha-demethylase); CDV36_005605 (Uncharacterized protein); CDV36_005512 (Uncharacterized protein); CDV36_005256 (Uncharacterized protein); CDV36_004381 (Uncharacterized protein); CDV36_004354 (C-8 sterol isomerase); CDV36_003413 (Epimerase domain-containing protein); CDV36_003581 (FAD-binding PCMH-type domain-containing protein); CDV36_003383 (3Beta_HSD domain-containing protein); CDV36_003001 (Uncharacterized protein); CDV36_002974 (Uncharacterized protein); CDV36_002104 (Methyltransf_11 domain-containing protein); CDV36_001759 (Uncharacterized protein); CDV36_000668 (Terpene cyclase/mutase family member); CDV36_000555 (Uncharacterized protein); CDV36_000338 (Zn(2)-C6 fungal-type domain-containing protein); CDV36_000349 (Fatty acid hydroxylase domain-containing protein); CDV36_000339 (Uncharacterized protein)
